heme b biosynthesis I (aerobic)

Organism: Quercus suber
Source: CorkoakCyc enzyme list, placed on PMN pathways by enzyme name (computationally predicted pathway/genome database)

Steps:
1. uroporphyrinogen-III + 4 H+ => coproporphyrinogen III + 4 CO2 (EC 4.1.1.37; UROGENDECARBOX-RXN)
   enzyme: uroporphyrinogen decarboxylase, encoded by LOC112017048, LOC112023996, LOC112024152, LOC112009296, LOC111999934
2. coproporphyrinogen III + dioxygen + 2 H+ => protoporphyrinogen IX + 2 CO2 + 2 H2O (EC 1.3.3.3; RXN0-1461)
   enzyme: coproporphyrinogen III oxidase, encoded by LOC112010113, LOC112010315, LOC111986020, LOC112015646
3. protoporphyrinogen IX + 3 dioxygen => protoporphyrin IX + 3 hydrogen peroxide (EC 1.3.3.4; PROTOPORGENOXI-RXN)
   enzyme: protoporphyrinogen oxidase, encoded by LOC111992519, LOC112037737, LOC111988470
4. protoporphyrin IX + Fe2+ => protoheme + 2 H+ (EC 4.98.1.1; PROTOHEMEFERROCHELAT-RXN; location: periplasm (sensu Gram-negative Bacteria), cytosol)
   enzyme: ferrochelatase, encoded by LOC111989931, LOC112005741, LOC111987013, LOC112000854

Genes (16): LOC112017048, LOC112023996, LOC112024152, LOC112009296, LOC111999934, LOC112010113, LOC112010315, LOC111986020, LOC112015646, LOC111992519, LOC112037737, LOC111988470, LOC111989931, LOC112005741, LOC111987013, LOC112000854

Identifier: HEME-BIOSYNTHESIS-II
Pathway class: Heme b Biosynthesis
Part of: superpathay of heme b biosynthesis from glutamate
Linked pathways: heme b -> protoheme + (2E,6E)-farnesyl diphosphate + H2O => ferroheme o + diphosphate; uroporphyrinogen-III -> tetrapyrrole biosynthesis I (from glutamate)
Evidence in the reference record: experimental

Summary (from the reference record of this pathway):
General background: Heme (protoheme, heme b) is an iron-containing prosthetic group found in many essential proteins including cytochromes and heme-containing globins. It is a porphyrin member of the cyclic tetrapyrroles. It is biosynthesized as protoheme, but different derivatives of protoheme can be formed that differ in modifications to the porphyrin ring, including how it is bound to the protein, such as for instance in heme o or heme d. The protoheme biosynthetic pathway shown here for plants is generally found in archae and some bacteria (including ECOLI) [PMID 13680202] [PMID 12177321] [PMID 16093570]. In all these organisms the tetrapyrrole biosynthesis pathway starts with glutamate (see tetrapyrrole biosynthesis I (from glutamate)). Plants biosynthesize heme and compounds derived from heme via glutamate for various biological functions such as photosynthetic and respiratory cytochromes (energy transduction), oxidases (catalase, peroxidase) employed for scavenging reactive oxygen species (ROS), hemoglobin including leghemoglobin (oxygen homeostasis) and cytochrome P450 for the production of specialized (secondary) metabolites [PMID 17416636]. There is a similar pathway for the biosynthesis of heme in E.coli and several other species of bacteria. However, it includes an enzyme, anaerobic coproporphyrinogen III oxidase (EC 1.3.99.22), that can catalyze the transition from coproporphyrinogen III to protoporphyrinogen IX without the need for molecular oxygen. This enzyme is found in many bacteria, but does not appear to be present in archaea or eukarya (the only reference for the enzyme in a eukaryote is in the organism Tetrahymena thermophila, but this finding is based on sequence analysis alone, and has not been verified biochemically) [PMID 12114526]. About the pathway: There are several branchpoints along the way from glutamate to heme that give rise to various other essential, structural related compounds of heme. One branch point at uroporphyrinogen-III leads to biosynthesis of siroheme (see siroheme biosynthesis), a heme-like prosthetic group that is found in only two but indispensable plant enzymes, sulfite and nitrite reductases [PMID 9006913]. A second branch point at protoporphyrin IX leads to biosynthesis of chlorophyll in plants (see 3,8-divinyl-chlorophyllide a biosynthesis I (aerobic, light-dependent)) and bacteriochlorophyll in photosynthetic bacteria. Two enzymes at that branchpoint, i.e. ferrochelatase [PMID 17416636] and Mg-chelatase decide whether protoporphyrin IX is channeled towards Mg-containing chlorophyllides or Fe-containing hemes. The two ferrochelatases (FC1 and FC2) found in Arabidopsis thaliana have been identified and characterized. The difference in expression pattern and localization between the two ferrochelatases has been interpreted as a division of the corresponding function. FC1 has been shown to be co-expressed with the entry enzyme of the tetrapyrrole biosynthesis I (from glutamate), i.e. glutamyl-tRNA reductase (HEMA2) and is involved under normal conditions in heme biosynthesis in non-photosynthetic tissues. However, under oxidative stress, FC1 together with HEMA2 is induced in photosynthetic tissues and contributes to heme supply for defensive hemoproteins such as cytochrome P450's. The other cooperative pair, i.e. FC2 and HEMA1 is involved under normal conditions in heme biosynthesis in photosynthetic tissues [PMID 17416636]. Two more enzymes involved in the heme biosynthesis have been characterized in Arabidopsis thaliana so far. Coproporphyrinogen III oxidase, which forms protoporphyrinogen IX by oxidative decarboxylation and protoporphyrinogen oxidase generating protoporphyrin IX the aforementioned branchpoint compound of the pathway [PMID 8982084].
